L-threonine biosynthesis in [Clostridium] asparagiforme DSM 15981

Class: Amino-acid biosynthesis. Proteins placed by automatic annotation (unreviewed entries).

Sub-pathway: L-threonine from L-aspartate
Step 1 of 5: aspartate kinase (EC 2.7.2.4). Genes: CLOSTASPAR_03068 (C0D1D0), CLOSTASPAR_05441 (C0D843)
  L-aspartate + ATP = 4-phospho-L-aspartate + ADP [RHEA:23776]
Step 3 of 5: homoserine dehydrogenase (EC 1.1.1.3). Genes: CLOSTASPAR_00927 (C0CVC4)
  L-homoserine + NADP(+) = L-aspartate 4-semialdehyde + NADPH + H(+) [RHEA:15761]
